Amino acid metabolism > pyruvate group amino acid biosynthesis > pyruvate-derived amino acids > leucine > 3-isopropylmalate dehydrogenase
Solanum lycopersicum, MapMan bin assignment (MapMan store resource 539)

Identifier: 4.3.2.5.3
Parent bin: Amino acid metabolism > pyruvate group amino acid biosynthesis > pyruvate-derived amino acids > leucine

Genes assigned to this bin (1):
- LOC101247914 (3-isopropylmalate dehydrogenase, chloroplastic)
